Complex: Predicted complex FSCN3-PPP5C-RAB41
Organism: Homo sapiens
Complex Portal accession: CPX-21420

Components:
PPP5C (Serine/threonine-protein phosphatase 5, UniProt P53041)
RAB41 (Ras-related protein Rab-41, UniProt Q5JT25)
FSCN3 (Fascin-3, UniProt Q9NQT6)

hu.MAP: huMAP3_01421.1
Evidence: machine learning method evidence used in automatic assertion (ECO:0008004)